# Protein modification > lipidation > glycophosphatidylinositol (GPI) anchor addition > GPI pre-assembly > GPI N-acetylglucosamine transferase complex > component PIG-Q

Organism: Cucumis sativus
Source: MapMan bin assignment (MapMan store resource 536)

Genes assigned to this bin (1):
- csav3_4g022060

Identifier: 18.3.4.1.1.5
Parent bin: Protein modification > lipidation > glycophosphatidylinositol (GPI) anchor addition > GPI pre-assembly > GPI N-acetylglucosamine transferase complex
